Biotin biosynthesis in Methylomonas lenta

Class: Cofactor biosynthesis. Proteins placed by automatic annotation (unreviewed entries).

Sub-pathway: 7,8-diaminononanoate from 8-amino-7-oxononanoate (SAM route)
Step 1 of 1: adenosylmethionine--8-amino-7-oxononanoate transaminase (EC 2.6.1.62). Genes: bioA (A1359_02300, A0A177NVW7)
  (8S)-8-amino-7-oxononanoate + S-adenosyl-L-methionine = S-adenosyl-4-methylsulfanyl-2-oxobutanoate + (7R,8S)-7,8-diammoniononanoate [RHEA:16861]

Sub-pathway: biotin from 7,8-diaminononanoate
Step 1 of 2: dethiobiotin synthase (EC 6.3.3.3). Genes: bioD (A1359_16370, A0A177N0A6)
  (7R,8S)-7,8-diammoniononanoate + CO2 + ATP = (4R,5S)-dethiobiotin + ADP + phosphate + 3 H(+) [RHEA:15805]
Step 2 of 2: biotin synthase (EC 2.8.1.6). Genes: bioB (A1359_16390, A0A177MZ70)
  (4R,5S)-dethiobiotin + (sulfur carrier)-SH + 2 reduced [2Fe-2S]-[ferredoxin] + 2 S-adenosyl-L-methionine = (sulfur carrier)-H + biotin + 2 5'-deoxyadenosine + 2 L-methionine + 2 oxidized [2Fe-2S]-[ferredoxin] [RHEA:22060]

Not placed at a step:
Member: malonyl-[acyl-carrier protein] O-methyltransferase (EC 2.1.1.197). Genes: bioC (A1359_16375, A0A177N033)
  malonyl-[ACP] + S-adenosyl-L-methionine = malonyl-[ACP] methyl ester + S-adenosyl-L-homocysteine [RHEA:17105]
Member: 8-amino-7-oxononanoate synthase (EC 2.3.1.47). Genes: bioF (A1359_16385, A0A177MY58)
  6-carboxyhexanoyl-[ACP] + L-alanine + H(+) = (8S)-8-amino-7-oxononanoate + holo-[ACP] + CO2 [RHEA:42288]
Member: pimeloyl-[acyl-carrier protein] methyl ester esterase (EC 3.1.1.85). Genes: bioH (A1359_16380, A0A177MY86)
  6-carboxyhexanoyl-[ACP] methyl ester + H2O = 6-carboxyhexanoyl-[ACP] + methanol + H(+) [RHEA:42700]
